L-threonine biosynthesis in Monoraphidium neglectum

Class: Amino-acid biosynthesis. Proteins placed by automatic annotation (unreviewed entries).

Sub-pathway: L-threonine from L-aspartate
Step 3 of 5: homoserine dehydrogenase (EC 1.1.1.3). Genes: MNEG_3706 (A0A0D2LBX9)
  L-homoserine + NADP(+) = L-aspartate 4-semialdehyde + NADPH + H(+) [RHEA:15761]
Step 4 of 5: homoserine kinase (EC 2.7.1.39). Genes: MNEG_0433 (A0A0D2MYF8)
  L-homoserine + ATP = O-phospho-L-homoserine + ADP + H(+) [RHEA:13985]
